Organism: Populus trichocarpa
Source: MapMan bin assignment (PLAZA 5.0)

Genes assigned to this bin (8):
- Potri.T127206
- LOC18110162 (protein LNK2)
- LOC7496003 (protein LNK2)
- Potri.T126606
- LOC18097188 (protein LNK2)
- LOC7470535 (protein LNK1)
- Potri.T126906
- Potri.003G200600

MapMan bin: Multi-process regulation > circadian clock system > evening element regulation > transcriptional co-activator (LNK)
Identifier: 27.1.6.1
Parent bin: Multi-process regulation > circadian clock system > evening element regulation
